Nucleotide interconversion in Tessaracoccus massiliensis SIT6
Subsystem of AGORA2 Tessaracoccus massiliensis SIT6, a genome-scale metabolic model of Tessaracoccus massiliensis SIT6, version 2.01. It holds 42 reactions and 22 genes.

reaction | equation | compartment | EC | gene rule | PMID
Adenylate Kinase | AMP + ATP ⇌ 2 ADP | cytosol | 2.7.4.3 | BN1186_RS14765 | -
ADPribose Diphosphatase | ADPribose + H2O → AMP + 2 H+ + alpha-D-Ribose 5-phosphate | cytosol | 3.6.1.13 | BN1186_RS10680 | -
Adenylosuccinate Synthase | L-aspartate + GTP + IMP → N6-(1,2-Dicarboxyethyl)-AMP + GDP + 2 H+ + phosphate | cytosol | 6.3.4.4 | BN1186_RS02615 | -
3, 5-Bisphosphate Nucleotidase | H2O + adenosine 3,5-bismonophosphate(4-) → AMP + phosphate | cytosol | 3.1.3.7, 3.1.3.97 | - | -
Cytidylate Kinase (CMP) | ATP + CMP ⇌ ADP + CDP | cytosol | 2.7.4.14, 2.7.4.25 | BN1186_RS12165 | -
Nucleoside-Diphosphate Kinase (ATP:CDP) | ATP + CDP ⇌ ADP + CTP | cytosol | 2.7.4.6 | BN1186_RS01435 | -
dCTP deaminase | CTP + H2O + H+ → Ammonium + UTP | cytosol | 3.5.4.13 | BN1186_RS00465 | -
CTP Synthase (NH3) | ATP + Ammonium + UTP → ADP + CTP + 2 H+ + phosphate | cytosol | 6.3.4.2 | BN1186_RS10675 | -
Nucleoside-Diphosphate Kinase (ATP:UDP) | ATP + UDP ⇌ ADP + UTP | cytosol | 2.7.4.6 | BN1186_RS01435 | -
Cytidylate Kinase (dCMP) | ATP + dCMP ⇌ ADP + dCDP | cytosol | 2.7.4.13, 2.7.4.14, 2.7.4.25 | BN1186_RS12165 | -
Nucleoside-Diphosphate Kinase (ATP:dCDP) | ATP + dCDP ⇌ ADP + dCTP | cytosol | 2.7.4.6 | BN1186_RS01435 | -
dCTP deaminase | dCTP + H2O + H+ → dUTP + Ammonium | cytosol | 3.5.4.13 | BN1186_RS00465 | -
Nucleoside-Diphosphate Kinase (ATP:dUDP) | ATP + dUDP ⇌ ADP + dUTP | cytosol | 2.7.4.6 | BN1186_RS01435 | -
Deoxyuridine Kinase (ATP:Deoxyuridine) | ATP + Deoxyuridine → ADP + dUMP + H+ | cytosol | 2.7.1.145, 2.7.1.21 | BN1186_RS12615 | -
Thymidylate Synthase | dUMP + 5,10-Methylenetetrahydrofolate → 7,8-Dihydrofolate + dTMP | cytosol | 2.1.1.45 | BN1186_RS00185 | -
DTMP Kinase | ATP + dTMP → ADP + dTDP | cytosol | 2.7.4.12, 2.7.4.13, 2.7.4.9 | BN1186_RS07235 | -
Nucleoside-Diphosphate Kinase (ATP:dTDP) | ATP + dTDP ⇌ ADP + dTTP | cytosol | 2.7.4.6 | BN1186_RS01435 | -
Deoxyuridine Phosphorylase | Deoxyuridine + phosphate ⇌ 2-Deoxy-D-ribose 1-phosphate + uracil | cytosol | 2.4.2.1, 2.4.2.2, 2.4.2.3, 2.4.2.4 | BN1186_RS04480 or BN1186_RS15340 | -
IMP Dehydrogenase | H2O + IMP + NAD+ → H+ + NADH + Xanthosine 5-phosphate | cytosol | 1.1.1.205 | BN1186_RS04855 or BN1186_RS14365 or BN1186_RS05195 | -
GMP Synthase | ATP + L-glutamine + H2O + Xanthosine 5-phosphate → AMP + L-glutamate + GMP + 2 H+ + Diphosphate | cytosol | 6.3.5.2 | BN1186_RS04800 | -
Guanylate Kinase (GMP:ATP) | ATP + GMP ⇌ ADP + GDP | cytosol | 2.7.4.8 | BN1186_RS12090 | -
guanylate kinase (GMPdATP) | dATP + GMP ⇌ dADP + GDP | cytosol | 2.7.4.8 | BN1186_RS12090 | -
Nucleoside-Diphosphate Kinase (ATP:dADP) | ATP + dADP ⇌ ADP + dATP | cytosol | 2.7.4.6 | BN1186_RS01435 | -
ATP:AMP Phosphotransferase Ec:2.7.4.11 | ATP + dAMP(2-) ⇌ ADP + dADP | cytosol | 2.7.4.11 | BN1186_RS14765 | -
5-Nucleotidase (GMP) | GMP + H2O → Guanosine + phosphate | cytosol | 3.1.3.5 | BN1186_RS08930 or BN1186_RS12045 | -
5-Nucleotidase (XMP) | H2O + Xanthosine 5-phosphate → phosphate + xanthosine | cytosol | 3.1.3.5 | BN1186_RS08930 or BN1186_RS12045 | -
Purine-Nucleoside Phosphorylase (Xanthosine) | phosphate + xanthosine ⇌ alpha-D-Ribose 1-phosphate + Xanthine | cytosol | 2.4.2.-, 2.4.2.1 | BN1186_RS04480 or BN1186_RS15340 | -
Purine-Nucleoside Phosphorylase (Adenosine) | Adenosine + phosphate ⇌ Adenine + alpha-D-Ribose 1-phosphate | cytosol | 2.4.2.1 | BN1186_RS15340 or BN1186_RS04480 | -
Nucleoside-Diphosphate Kinase (ATP:GDP) | ATP + GDP ⇌ ADP + GTP | cytosol | 2.7.4.6 | BN1186_RS01435 | -
5-Nucleotidase (dAMP) | dAMP(2-) + H2O → 2-deoxyadenosine + phosphate | cytosol | 3.1.3.5, 3.1.3.89 | BN1186_RS12045 or BN1186_RS08930 | -
Deoxyadenosine Deaminase | 2-deoxyadenosine + H2O + H+ → Deoxyinosine + Ammonium | cytosol | 3.5.4.4 | BN1186_RS04610 or BN1186_RS09555 | -
5-Nucleotidase (AMP) | AMP + H2O → Adenosine + phosphate | cytosol | 3.1.3.5 | BN1186_RS12045 or BN1186_RS08930 | -
Ribonucleoside-Diphosphate Reductase (ADP) | ADP + Reduced thioredoxin → dADP + H2O + Oxidized thioredoxin | cytosol | 1.17.4.1 | - | -
Thymidine Kinase (ATP:Thymidine) | ATP + Thymidine → ADP + dTMP + H+ | cytosol | 2.7.1.145, 2.7.1.21 | BN1186_RS12615 | -
adenylate kinase (Inorganic triphosphate) | AMP + triphosphate(5-) ⇌ ADP + Diphosphate | cytosol | 2.7.4.3 | BN1186_RS14765 | -
ITPcytidine 5-phosphotransferase | Cytidine + ITP(3-) → CMP + H+ + IDP(3-) | cytosol | 2.7.4.14 | BN1186_RS12165 | -
Nucleoside-Diphosphate Kinase (ATP:IDP) | ATP + IDP(3-) ⇌ ADP + ITP(3-) | cytosol | 2.7.4.6 | BN1186_RS01435 | -
Deoxyguanylate Kinase (dGMP:ATP) | ATP + dGMP ⇌ ADP + dGDP | cytosol | 2.7.4.12, 2.7.4.13, 2.7.4.8 | BN1186_RS12090 | -
Nucleoside-Diphosphate Kinase (ATP:dGDP) | ATP + dGDP ⇌ ADP + dGTP | cytosol | 2.7.4.6 | BN1186_RS01435 | -
Nucleoside triphosphate tripolyhydrolase | dGTP + H2O → Deoxyguanosine + triphosphate(5-) | cytosol | 3.1.5.1 | BN1186_RS11805 | -
ATP:Deoxyguanosine 5-Phosphotransferase | ATP + Deoxyguanosine → ADP + dGMP + H+ | cytosol | 2.7.1.113 | - | -
5-Nucleotidase (dGMP) | dGMP + H2O → Deoxyguanosine + phosphate | cytosol | 3.1.3.5, 3.1.3.89 | BN1186_RS12045 or BN1186_RS08930 | -

Genes: BN1186_RS14765, BN1186_RS10680, BN1186_RS02615, BN1186_RS10675, BN1186_RS12165, BN1186_RS04610, BN1186_RS09555, BN1186_RS00465, BN1186_RS12090, BN1186_RS07235, BN1186_RS12615, BN1186_RS04480, BN1186_RS15340, BN1186_RS04800, BN1186_RS04855, BN1186_RS14365, BN1186_RS05195, BN1186_RS01435, BN1186_RS08930, BN1186_RS12045, BN1186_RS11805, BN1186_RS00185